# Teichoic acid biosynthesis - Methylobacterium indicum
KEGG pathway mind00552
Organism: Methylobacterium indicum (Prokaryotes > Bacteria > Alphaproteobacteria > Methylobacterium)
The steps and any description are KEGG's general ones. This genome's genes are matched to them by orthology.
Class: Metabolism > Glycan biosynthesis and metabolism

Teichoic acids (TAs) are a class of cell surface glycopolymers found in the cell wall of Gram-positive bacteria. They are anionic polymers consisting of glycerol phosphate (GroP) or ribitol phosphate (RboP) repeat units linked by phosphodiester bonds. There are two types of teichoic acids: wall teichoic acid (WTA), which is attached to peptidoglycan by a disaccharide linkage unit, and lipoteichoic acid (LTA), which is attached to the plasma membrane by the Glc-DAG anchor. The repat units of both WTA and LTA may further be modified by glycosyl residues and/or D-alanine esters, generating structural variations.

Reactions
* di-trans,poly-cis-Undecaprenyl diphosphate => di-trans,poly-cis-Undecaprenyl phosphate. di-trans,poly-cis-Undecaprenyl diphosphate + H2O <=> di-trans,poly-cis-Undecaprenyl phosphate + Orthophosphate (R05627, EC 3.6.1.27). Catalysed by undecaprenyl-diphosphatase: uppP1 (mvi_30070); undecaprenyl-diphosphatase: mvi_31960.
* N-Acetyl-alpha-D-glucosaminyl-diphospho-ditrans,octacis-undecaprenol + UDP-N-acetyl-D-mannosamine => N-Acetyl-beta-D-mannosaminyl-(1->4)-N-acetyl-alpha-D-glucosaminyl-diphospho-ditrans,octacis-undecaprenol. UDP-N-acetyl-D-mannosamine + N-Acetyl-alpha-D-glucosaminyl-diphospho-ditrans,octacis-undecaprenol <=> N-Acetyl-beta-D-mannosaminyl-(1->4)-N-acetyl-alpha-D-glucosaminyl-diphospho-ditrans,octacis-undecaprenol + UDP (R06129, EC 2.4.1.187). Catalysed by N-acetylglucosaminyldiphosphoundecaprenol N-acetyl-beta-D-mannosaminyltransferase: mvi_33700.
